2489010.4 (emmamglass/ProbioticsAndWomensHealth): Monoterpenoid biosynthesis
Organism: Klebsiella africana
3 reactions and 1 gene.
The model file names no subsystems; reactions are grouped by the subsystem or pathway that their identifiers have in BiGG, VMH, KEGG or MetaCyc, so a group may be only a fragment of its pathway.

1. (-)-Limonene,NADPH:oxygen oxidoreductase (6-hydroxylating), EC 1.14.13.48
   NADPH + O2 + H+ + Limonene => (-)-trans-Carveol + H2O + NADP  (cytosol)
   Genes: ag:AAC25032

2. Carveol Dehydrogenase, EC 1.1.1.243
   NADP + (-)-trans-Carveol <=> Carvol + NADPH + H+  (cytosol)
   Genes: ag:AAC25032

3. (-)-Limonene,NADPH:oxygen oxidoreductase (7-hydroxylating), EC 1.14.13.49
   NADPH + O2 + H+ + Limonene => Perillyl alcohol + H2O + NADP  (cytosol)
   Genes: ag:AAC25032